Organism: Brassica napus
Source: MapMan bin assignment (PLAZA 5.0)

Protein (53):
A01p41930, C03p50360, A09p27940, A02p31770, A02p14830, A09p56840, A01p36070, C06p21940, A08p21940, C05p57150, C06p27560, C05p57890, C02p29620, A09p47110, C02p49180, C04p01880, A07p21990, A04p01030, A02p31800, A09p00110, A09p14110, C03p80530, C09p17000, C02p49190, A05p38330,
A03p41250, A05p38850, A01p14930, C01p18630, C07p52930, C08p39800, A03p54610, A03p29310, C09p00720, C07p08500, C06p41770, C09p35420, C08p29370, A07p25570, A05p01640, C05p45570, C02p24270, C09p18150, A07p05330, A07p34680, C03p35410, C04p53080, C01p46020, C04p18510, C03p49400,
A09p14980, A03p40590, A05p30140

Tubulae formation factor (14):
C05p53930, A07p39010, C06p47230, A03p38470, C06p47220, A03p38510, C06p34450, C01p50730, A06p46740, A07p39020, C07p27940, C03p46640, A07p30030, A05p35540

Regulatory E3 ubiquitin protein ligase (4):
C03p88290 C04p53940 A08p18890 A04p18620

Body formation factor (5):
C05p14780, C06p10940, A06p12520, C01p27390, A01p22000

MapMan bin: Cell cycle organisation > cytokinesis > endoplasmic reticulum (ER) reorganisation
Identifier: 13.4.5
Parent bin: Cell cycle organisation > cytokinesis
Child terms with annotated genes: Cell cycle organisation > cytokinesis > endoplasmic reticulum (ER) reorganisation > ER-associated protein (Reticulon) (53); Cell cycle organisation > cytokinesis > endoplasmic reticulum (ER) reorganisation > ER tubulae formation factor (RHD3/RL) (14); Cell cycle organisation > cytokinesis > endoplasmic reticulum (ER) reorganisation > regulatory E3 ubiquitin protein ligase (LUNAPARK) (4); Cell cycle organisation > cytokinesis > endoplasmic reticulum (ER) reorganisation > ER body formation factor (NAIP) (5)
